Organism: Hipposideros armiger. Proteins placed by automatic annotation (unreviewed entries).

Sub-pathway: protein N(6)-(lipoyl)lysine from octanoyl-[acyl-carrier-protein]
Step 1 of 2: lipoyl(octanoyl) transferase (EC 2.3.1.181). Genes: LIPT2 (A0A8B7RWW6)
  octanoyl-[ACP] + L-lysyl-[protein] = N(6)-octanoyl-L-lysyl-[protein] + holo-[ACP] + H(+) [RHEA:17665]
Step 2 of 2: lipoyl synthase (EC 2.8.1.8). Genes: LIAS (A0A8B7R6Z9)
  [[Fe-S] cluster scaffold protein carrying a second [4Fe-4S](2+) cluster] + N(6)-octanoyl-L-lysyl-[protein] + 2 oxidized [2Fe-2S]-[ferredoxin] + 2 S-adenosyl-L-methionine + 4 H(+) = [[Fe-S] cluster scaffold protein] + N(6)-[(R)-dihydrolipoyl]-L-lysyl-[protein] + 4 Fe(3+) + 2 hydrogen sulfide + 2 5'-deoxyadenosine + 2 L-methionine + 2 reduced [2Fe-2S]-[ferredoxin] [RHEA:16585]

Pathway: protein lipoylation via endogenous pathway (protein modification) in Hipposideros armiger.
